Pyridoxal 5'-phosphate biosynthesis in Halorubrum californiense DSM 19288

Class: Cofactor biosynthesis. Proteins placed by automatic annotation (unreviewed entries).

Member: pyridoxal 5'-phosphate synthase (glutamine hydrolyzing) (EC 4.3.3.6). Genes: pdxS (C463_05165, M0EHA5)
  aldehydo-D-ribose 5-phosphate + D-glyceraldehyde 3-phosphate + L-glutamine = pyridoxal 5'-phosphate + L-glutamate + phosphate + 3 H2O + H(+) [RHEA:31507]
